# Pathogenic Escherichia coli infection - Photorhabdus laumondii subsp. laumondii TTO1
KEGG pathway plu05130
Organism: Photorhabdus laumondii subsp. laumondii TTO1 (Prokaryotes > Bacteria > Enterobacteria > Photorhabdus)
The steps and any description are KEGG's general ones. This genome's genes are matched to them by orthology.
Class: Human Diseases > Infectious disease: bacterial

Enteropathogenic E. coli (EPEC) and enterohemorrhagic E. coli (EHEC) are closely related pathogenic strains of Escherichia coli. The hallmark of EPEC/EHEC infections is induction of attaching and effacing (A/E) lesions that damage intestinal epithelial cells. The capacity to form A/E lesions is encoded mainly by the locus of enterocyte effacement (LEE) pathogenicity island. Tir, Map, EspF, EspG are known LEE-encoded effector proteins secreted via the type III secretion system, which is also LEE-encoded, into the host cell. EPEC and EHEC Tir's link the extracellular bacterium to the cell cytoskeleton. Map and EspF are involved in mitochondrion membrane permeabilization. EspG interacts with tubulins and stimulates microtubule destabilization. LEE-encoded adhesin or intimin (Eae) is exported via the general secretory pathway to the periplasm, where it is inserted into the outer membrane. In addition to Tir, two potential host cell-carried intimin receptors, beta1 integrin (ITGB1) and nucleolin (NCL), have so far been identified. The distinguishing feature of EHEC is the elaboration of Shiga-like toxin (Stx). Stx cleaves ribosomal RNA, thereby disrupting protein synthesis and killing the intoxicated epithelial or endothelial cells.

[Genes]
gapA (plu2558): glyceraldehyde-3-phosphate dehydrogenase A (GAPDH-A) [K00134; EC 1.2.1.12]
sctF (plu3781): Type III secretion component protein SctF [K03221]
